Ribosome 30S subunit in Dickeya dadantii 3937

Genome GCF_000147055.1 (Gammaproteobacteria); 21 of 21 orthologous groups present.

- RpsA, Ribosomal protein S1 (COG0539): DDA3937_RS09685 (WP_071604526.1, 569 aa)
- RpsB, Ribosomal protein S2 (COG0052): DDA3937_RS05115 (WP_013316750.1, 241 aa)
- RpsC, Ribosomal protein S3 (COG0092): DDA3937_RS19255 (WP_012768105.1, 233 aa)
- RpsD, Ribosomal protein S4 or related protein (COG0522): DDA3937_RS19165 (WP_013319692.1, 206 aa)
- RpsE, Ribosomal protein S5 (COG0098): DDA3937_RS19200 (WP_013319695.1, 166 aa)
- RpsF, Ribosomal protein S6 (COG0360): DDA3937_RS17230 (WP_013319296.1, 130 aa)
- RpsG, Ribosomal protein S7 (COG0049): DDA3937_RS19315 (WP_013319707.1, 156 aa)
- RpsH, Ribosomal protein S8 (COG0096): DDA3937_RS19215 (WP_013319698.1, 130 aa)
- RpsI, Ribosomal protein S9 (COG0103): DDA3937_RS01630 (WP_013316025.1, 130 aa)
- RpsJ, Ribosomal protein S10 (COG0051): DDA3937_RS19290 (WP_001181005.1, 103 aa)
- RpsK, Ribosomal protein S11 (COG0100): DDA3937_RS19170 (WP_002919257.1, 129 aa)
- RpsL, Ribosomal protein S12 (COG0048): DDA3937_RS19320 (WP_012768095.1, 124 aa)
- RpsM, Ribosomal protein S13 (COG0099): DDA3937_RS19175 (WP_012768119.1, 118 aa)
- RpsN, Ribosomal protein S14 (COG0199): DDA3937_RS19220 (WP_012768111.1, 101 aa)
- RpsO, Ribosomal protein S15P/S13E (COG0184): DDA3937_RS03085 (WP_012771120.1, 89 aa)
- RpsP, Ribosomal protein S16 (COG0228): DDA3937_RS16175 (WP_012768742.1, 82 aa)
- RpsQ, Ribosomal protein S17 (COG0186): DDA3937_RS19240 (WP_012768107.1, 84 aa)
- RpsR, Ribosomal protein S18 (COG0238): DDA3937_RS17220 (WP_000135199.1, 75 aa)
- RpsS, Ribosomal protein S19 (COG0185): DDA3937_RS19265 (WP_001138115.1, 92 aa)
- RpsT, Ribosomal protein S20 (COG0268): DDA3937_RS18350 (WP_013319529.1, 87 aa)
- RpsU, Ribosomal protein S21 (COG0828): DDA3937_RS02955 (WP_001144069.1, 71 aa)
